One subsystem of Path2Models BMID000000142102, a genome-scale metabolic model of Encephalitozoon hellem (strain ATCC 50504): 2 reactions and 2 genes.
The model assigns no subsystems; reactions are grouped by the KEGG pathway of their KEGG reaction, so a group may be only a fragment of its pathway. Arrows are two-way because the pipeline did not curate directions.

1. D-Ribulose-5-phosphate 3-epimerase, EC 5.1.3.1
   D-xylulose 5-phosphate(2-) <-> D-ribulose 5-phosphate(2-)  (intracellular)
   Genes: EHEL_060980

2. UTP:alpha-D-glucose-1-phosphate uridylyltransferase, EC 2.7.7.9
   H(+) + diphosphate(3-) + UDP-D-glucose(2-) <-> H(+) + UTP (3-) + alpha-D-glucose 1-phosphate(2-)  (intracellular)
   Genes: EHEL_030160

Subsystem: Pentose and glucuronate interconversions